Pathway: Glycolysis / Gluconeogenesis - Brachyspira hyodysenteriae ATCC 27164
KEGG pathway bhd00010
Organism: Brachyspira hyodysenteriae ATCC 27164 (Prokaryotes > Bacteria > Spirochaetota > Brachyspira)
The steps and any description are KEGG's general ones. This genome's genes are matched to them by orthology.
Class: Metabolism > Carbohydrate metabolism

Glycolysis is the process of converting glucose into pyruvate and generating small amounts of ATP (energy) and NADH (reducing power). It is a central pathway that produces important precursor metabolites: six-carbon compounds of glucose-6P and fructose-6P and three-carbon compounds of glycerone-P, glyceraldehyde-3P, glycerate-3P, phosphoenolpyruvate, and pyruvate. Acetyl-CoA, another important precursor metabolite, is produced by oxidative decarboxylation of pyruvate. When the enzyme genes of this pathway are examined in completely sequenced genomes, the reaction steps of three-carbon compounds from glycerone-P to pyruvate form a conserved core module, which is found in almost all organisms and which sometimes contains operon structures in bacterial genomes. Gluconeogenesis is a synthesis pathway of glucose from noncarbohydrate precursors. It is essentially a reversal of glycolysis with minor variations of alternative paths.

Glycolysis (Embden-Meyerhof pathway), glucose => pyruvate (module M00001, complete in this genome):
(1) alpha-D-Glucose => alpha-D-Glucose 6-phosphate. ATP + alpha-D-Glucose <=> ADP + alpha-D-Glucose 6-phosphate (R01786, EC 2.7.1.2). Catalysed by glucokinase: BHYOB78_01065.
(2) alpha-D-Glucose 6-phosphate <=> D-Fructose 6-phosphate (R13199, EC 5.3.1.9). Catalysed by glucose-6-phosphate isomerase: BHYOB78_10380.
(3) D-Fructose 6-phosphate => D-Fructose 1,6-bisphosphate. ATP + D-Fructose 6-phosphate <=> ADP + D-Fructose 1,6-bisphosphate (R00756, EC 2.7.1.11). Catalysed by 6-phosphofructokinase 1: BHYOB78_03950.
(4) D-Fructose 1,6-bisphosphate <=> Glycerone phosphate + D-Glyceraldehyde 3-phosphate (R01068, EC 4.1.2.13). Catalysed by fructose-bisphosphate aldolase, class II: BHYOB78_12580, BHYOB78_07220.
(5) Glycerone phosphate <=> D-Glyceraldehyde 3-phosphate. D-Glyceraldehyde 3-phosphate <=> Glycerone phosphate (R01015, EC 5.3.1.1). Catalysed by triosephosphate isomerase (TIM): BHYOB78_09855.
(6) D-Glyceraldehyde 3-phosphate <=> 3-Phospho-D-glyceroyl phosphate. D-Glyceraldehyde 3-phosphate + Orthophosphate + NAD+ <=> 3-Phospho-D-glyceroyl phosphate + NADH + H+ (R01061, EC 1.2.1.12). Catalysed by glyceraldehyde 3-phosphate dehydrogenase (phosphorylating): BHYOB78_07660.
(7) 3-Phospho-D-glyceroyl phosphate <=> 3-Phospho-D-glycerate. ATP + 3-Phospho-D-glycerate <=> ADP + 3-Phospho-D-glyceroyl phosphate (R01512, EC 2.7.2.3). Catalysed by phosphoglycerate kinase: BHYOB78_07665.
(8) 3-Phospho-D-glycerate <=> 2-Phospho-D-glycerate. 2-Phospho-D-glycerate <=> 3-Phospho-D-glycerate (R01518, EC 5.4.2.11). Catalysed by 2,3-bisphosphoglycerate-dependent phosphoglycerate mutase: gpmA (BHYOB78_06715).
(9) 2-Phospho-D-glycerate <=> Phosphoenolpyruvate. 2-Phospho-D-glycerate <=> Phosphoenolpyruvate + H2O (R00658, EC 4.2.1.11). Catalysed by enolase 1/2/3: BHYOB78_06685.
(10) Phosphoenolpyruvate => Pyruvate. ATP + Pyruvate <=> ADP + Phosphoenolpyruvate (R00200, EC 2.7.1.40). Catalysed by pyruvate kinase: BHYOB78_02915.

Gluconeogenesis, oxaloacetate => fructose-6P (module M00003, complete in this genome):
(1) Oxaloacetate => Phosphoenolpyruvate. GTP + Oxaloacetate <=> GDP + Phosphoenolpyruvate + CO2 (R00431, EC 4.1.1.32). Catalysed by phosphoenolpyruvate carboxykinase (GTP): BHYOB78_10550. Alternatively: ITP + Oxaloacetate <=> IDP + Phosphoenolpyruvate + CO2 (R00726, EC 4.1.1.32). Catalysed by phosphoenolpyruvate carboxykinase (GTP): BHYOB78_10550.
(2) Phosphoenolpyruvate <=> 2-Phospho-D-glycerate. Reaction R00658 (BHYOB78_06685), as in step 9 of module M00001.
(3) 2-Phospho-D-glycerate <=> 3-Phospho-D-glycerate. Reaction R01518 (gpmA), as in step 8 of module M00001.
(4) 3-Phospho-D-glycerate <=> 3-Phospho-D-glyceroyl phosphate. Reaction R01512 (BHYOB78_07665), as in step 7 of module M00001.
(5) 3-Phospho-D-glyceroyl phosphate <=> D-Glyceraldehyde 3-phosphate. Reaction R01061 (BHYOB78_07660), as in step 6 of module M00001.
(6) D-Glyceraldehyde 3-phosphate <=> Glycerone phosphate. Reaction R01015 (BHYOB78_09855), as in step 5 of module M00001.
(7) Glycerone phosphate + D-Glyceraldehyde 3-phosphate <=> D-Fructose 1,6-bisphosphate. Reaction R01068 (BHYOB78_12580, BHYOB78_07220), as in step 4 of module M00001.
(8) D-Fructose 1,6-bisphosphate => D-Fructose 6-phosphate. D-Fructose 1,6-bisphosphate + H2O <=> D-Fructose 6-phosphate + Orthophosphate (R00762, EC 3.1.3.11). Catalysed by fructose-1,6-bisphosphatase III: BHYOB78_07515.

Further reactions:
* Pyruvate <=> Acetyl-CoA. 2 Reduced ferredoxin + Acetyl-CoA + CO2 + 2 H+ <=> 2 Oxidized ferredoxin + Pyruvate + CoA (R01196, EC 1.2.7.1, 1.2.7.11). Catalysed by pyruvate ferredoxin oxidoreductase alpha subunit: BHYOB78_06450; pyruvate ferredoxin oxidoreductase gamma subunit: BHYOB78_06455; 2-oxoglutarate/2-oxoacid ferredoxin oxidoreductase subunit alpha: BHYOB78_06425; 2-oxoglutarate/2-oxoacid ferredoxin oxidoreductase subunit beta: BHYOB78_06420.
* alpha-D-Glucose <=> beta-D-Glucose (R01602, EC 5.1.3.3). Catalysed by aldose 1-epimerase: BHYOB78_01660, BHYOB78_04905.
* beta-D-Glucose => beta-D-Glucose 6-phosphate. ATP + beta-D-Glucose <=> ADP + beta-D-Glucose 6-phosphate (R01600, EC 2.7.1.2). Catalysed by glucokinase: BHYOB78_01065.
* alpha-D-Glucose 6-phosphate <=> beta-D-Glucose 6-phosphate (R02739, EC 5.3.1.9). Catalysed by glucose-6-phosphate isomerase: BHYOB78_10380.
* alpha-D-Glucose 6-phosphate <=> beta-D-Fructose 6-phosphate (R02740, EC 5.3.1.9). Catalysed by glucose-6-phosphate isomerase: BHYOB78_10380.
* Pyruvate <=> Phosphoenolpyruvate. ATP + Pyruvate + Orthophosphate <=> AMP + Phosphoenolpyruvate + Diphosphate (R00206, EC 2.7.9.1). Catalysed by pyruvate, orthophosphate dikinase: BHYOB78_10125.
* Acetaldehyde <=> Acetate. Acetaldehyde + NAD+ + H2O <=> Acetate + NADH + H+ (R00710, EC 1.2.1.3). Catalysed by aldehyde dehydrogenase (NAD+): BHYOB78_00175.
* (S)-Lactate <=> Pyruvate. (S)-Lactate + NAD+ <=> Pyruvate + NADH + H+ (R00703, EC 1.1.1.27). Catalysed by L-lactate dehydrogenase: BHYOB78_07315.
* Ethanol <=> Acetaldehyde. Ethanol + NADP+ <=> Acetaldehyde + NADPH + H+ (R00746, EC 1.1.1.2). Catalysed by alcohol dehydrogenase (NADP+): BHYOB78_07985, BHYOB78_04885.
* D-Glucose 1-phosphate <=> alpha-D-Glucose 6-phosphate (R00959, EC 5.4.2.2). Catalysed by phosphoglucomutase: BHYOB78_04755.
* D-Glucose => alpha-D-Glucose 6-phosphate. Protein N(pi)-phospho-L-histidine + D-Glucose <=> Protein histidine + alpha-D-Glucose 6-phosphate (R02738, EC 2.7.1.199). Catalysed by sugar PTS system EIIA component: BHYOB78_01625; glucose PTS system EIICBA or EIICB component: BHYOB78_05140.
* Salicin => Salicin 6-phosphate. Protein N(pi)-phospho-L-histidine + Salicin <=> Protein histidine + Salicin 6-phosphate (R04394, EC 2.7.1.-). Catalysed by sugar PTS system EIIA component: BHYOB78_01625.
* Salicin 6-phosphate => beta-D-Glucose 6-phosphate. Salicin 6-phosphate + H2O <=> Salicyl alcohol + beta-D-Glucose 6-phosphate (R05134, EC 3.2.1.86). Catalysed by 6-phospho-beta-glucosidase: BHYOB78_10675.
* Arbutin => Arbutin 6-phosphate. Protein N(pi)-phospho-L-histidine + Arbutin <=> Protein histidine + Arbutin 6-phosphate (R05132, EC 2.7.1.-). Catalysed by sugar PTS system EIIA component: BHYOB78_01625.
* Arbutin 6-phosphate => beta-D-Glucose 6-phosphate. Arbutin 6-phosphate + H2O <=> Hydroquinone + beta-D-Glucose 6-phosphate (R05133, EC 3.2.1.86). Catalysed by 6-phospho-beta-glucosidase: BHYOB78_10675.

Modules complete in this genome:
* Glycolysis, core module involving three-carbon compounds (M00002)
* Gluconeogenesis, oxaloacetate => fructose-6P (M00003)
* Glycolysis (Embden-Meyerhof pathway), glucose => pyruvate (M00001)
